MapMan bin: External stimuli response > light > red/far red light > transcriptional regulator (PIF)
Species: Lotus japonicus
Database: MapMan bin assignment (PLAZA 5.0)
Identifier: 26.1.1.7
Parent bin: External stimuli response > light > red/far red light

Genes assigned to this bin (4):
Lj1g0006722, Lj5g0002964, Lj5g0009311, Lj6g0027740
